2-deoxy-D-ribose 1-phosphate degradation in Salmo salar

Class: Carbohydrate degradation. Proteins placed by automatic annotation (unreviewed entries).

Sub-pathway: D-glyceraldehyde 3-phosphate and acetaldehyde from 2-deoxy-alpha-D-ribose 1-phosphate
Step 2 of 2: deoxyribose-phosphate aldolase (EC 4.1.2.4). Genes: DEOC (B5X124)
  2-deoxy-D-ribose 5-phosphate = D-glyceraldehyde 3-phosphate + acetaldehyde [RHEA:12821]

Not placed at a step:
Other members. Genes: dera (A0A1S2WZH9)
